Organism: Monascus purpureus. Proteins placed by automatic annotation (unreviewed entries).

Sub-pathway: L-kynurenine from L-tryptophan
Step 2 of 2: arylformamidase (EC 3.5.1.9). Genes: MPDQ_002931 (A0A507QJK5)
  N-formyl-L-kynurenine + H2O = L-kynurenine + formate + H(+) [RHEA:13009]

Pathway: L-tryptophan degradation via kynurenine pathway (amino-acid degradation) in Monascus purpureus.
